heme a biosynthesis

Organism: Camellia sinensis
Source: TeaCyc enzyme list, placed on PMN pathways by enzyme name (computationally predicted pathway/genome database)

Reactions in order:
1. protoheme + (2E,6E)-farnesyl diphosphate + H2O => ferroheme o + diphosphate (EC 2.5.1.141; HEMEOSYN-RXN)
   enzyme: heme o biosynthesis, encoded by CSS0007844
2. ferroheme o + H2O + an oxidized electron carrier => ferroheme i + a reduced two electron carrier (RXN-18428)
   enzyme: heme a synthase, encoded by CSS0042409, CSS0024078, CSS0001578, CSS0007981, CSS0012792, CSS0014296, CSS0048468, CSS0015352, CSS0015681
3. ferroheme i + H2O + an oxidized electron carrier => hydroxyferroheme i + a reduced two electron carrier (RXN-18430)
   enzyme: heme a synthase, encoded by CSS0042409, CSS0024078, CSS0001578, CSS0007981, CSS0012792, CSS0014296, CSS0048468, CSS0015352, CSS0015681
4. hydroxyferroheme i => ferroheme a + H2O (RXN-18431; spontaneous)

Genes (10): CSS0007844, CSS0042409, CSS0024078, CSS0001578, CSS0007981, CSS0012792, CSS0014296, CSS0048468, CSS0015352, CSS0015681

Identifier: PWY-7856
Pathway class: Heme Biosynthesis
Linked pathways: protoheme -> heme b biosynthesis II (oxygen-independent) -> heme b biosynthesis I (aerobic)
Evidence in the reference record: experimental
